MapMan bin: DNA damage response > DNA repair mechanisms > mismatch repair (MMR)
Species: Cyanidioschyzon merolae
Database: MapMan bin assignment (Mercator4 X4, Ensembl Plants 39)
Identifier: 14.5.4
Parent bin: DNA damage response > DNA repair mechanisms
Child terms with annotated genes: DNA damage response > DNA repair mechanisms > mismatch repair (MMR) > MSH2-x mismatch repair heterodimers (2); DNA damage response > DNA repair mechanisms > mismatch repair (MMR) > MLH1-PMS1 heterodimer (1)

DNA damage response > DNA repair mechanisms > mismatch repair (MMR) > MSH2-x mismatch repair heterodimers (2):
- CYME_CMI229C (mutS family DNA mismatch repair protein MSH6)
- CYME_CMP114C (mutS family DNA mismatch repair protein MSH2)

DNA damage response > DNA repair mechanisms > mismatch repair (MMR) > MLH1-PMS1 heterodimer (1):
- CYME_CMQ290C (DNA mismatch repair protein MLH1)
